7-cyano-7-deazaguanine biosynthesis in Candidatus Nitrosotalea okcheonensis

Class: Purine metabolism. Proteins placed by automatic annotation (unreviewed entries).

Member: 7-carboxy-7-deazaguanine synthase (EC 4.3.99.3). Genes: queE (NCS_11932, A0A2H1FH71)
  6-carboxy-5,6,7,8-tetrahydropterin + H(+) = 7-carboxy-7-carbaguanine + NH4(+) [RHEA:27974]
